# Aminoacyl-tRNA biosynthesis - Planococcus plakortidis
KEGG pathway ppla00970
Organism: Planococcus plakortidis (Prokaryotes > Bacteria > Bacilli > Planococcus)
Genes are placed on KEGG's reference pathway by orthology. The organism may not use every step.
Class: Genetic Information Processing > Translation

## Reactions
L-Tyrosine => L-Tyrosyl-tRNA(Tyr). ATP + L-Tyrosine + tRNA(Tyr) <=> AMP + Diphosphate + L-Tyrosyl-tRNA(Tyr) (R02918, EC 6.1.1.1). Catalysed by tyrosyl-tRNA synthetase: BBI15_02095, BBI15_10815.
L-Alanine => L-Alanyl-tRNA. ATP + L-Alanine + tRNA(Ala) <=> AMP + Diphosphate + L-Alanyl-tRNA (R03038, EC 6.1.1.7). Catalysed by alanyl-tRNA synthetase: BBI15_02915, BBI15_08730.
L-Arginine => L-Arginyl-tRNA(Arg). ATP + L-Arginine + tRNA(Arg) <=> AMP + Diphosphate + L-Arginyl-tRNA(Arg) (R03646, EC 6.1.1.19). Catalysed by arginyl-tRNA synthetase: BBI15_08415.
L-Asparagine => L-Asparaginyl-tRNA(Asn). ATP + L-Asparagine + tRNA(Asn) <=> AMP + Diphosphate + L-Asparaginyl-tRNA(Asn) (R03648, EC 6.1.1.22). Catalysed by asparaginyl-tRNA synthetase: BBI15_04580.
L-Asparaginyl-tRNA(Asn) => L-Aspartyl-tRNA(Asn). L-Asparaginyl-tRNA(Asn) + L-Glutamate + Orthophosphate + ADP <=> L-Aspartyl-tRNA(Asn) + L-Glutamine + ATP + H2O (R04212, EC 6.3.5.6). Catalysed by aspartyl-tRNA(Asn)/glutamyl-tRNA(Gln) amidotransferase subunit A: gatA (BBI15_00390), BBI15_07130; aspartyl-tRNA(Asn)/glutamyl-tRNA(Gln) amidotransferase subunit B: BBI15_00395; aspartyl-tRNA(Asn)/glutamyl-tRNA(Gln) amidotransferase subunit C: BBI15_00385.
L-Cysteine => L-Cysteinyl-tRNA(Cys). ATP + L-Cysteine + tRNA(Cys) <=> AMP + Diphosphate + L-Cysteinyl-tRNA(Cys) (R03650, EC 6.1.1.16). Catalysed by cysteinyl-tRNA synthetase: BBI15_12185.
L-Glutamate => L-Glutamyl-tRNA(Gln). ATP + L-Glutamate + tRNA(Gln) <=> AMP + Diphosphate + L-Glutamyl-tRNA(Gln) (R03651, EC 6.1.1.24). Catalysed by nondiscriminating glutamyl-tRNA synthetase: BBI15_12175.
Glutaminyl-tRNA => L-Glutamyl-tRNA(Gln). Glutaminyl-tRNA + L-Glutamate + Orthophosphate + ADP <=> L-Glutamyl-tRNA(Gln) + L-Glutamine + ATP + H2O (R03905, EC 6.3.5.7). Catalysed by aspartyl-tRNA(Asn)/glutamyl-tRNA(Gln) amidotransferase subunit A: gatA, BBI15_07130; aspartyl-tRNA(Asn)/glutamyl-tRNA(Gln) amidotransferase subunit B: BBI15_00395; aspartyl-tRNA(Asn)/glutamyl-tRNA(Gln) amidotransferase subunit C: BBI15_00385.
Glycine => Glycyl-tRNA(Gly). ATP + Glycine + tRNA(Gly) <=> AMP + Diphosphate + Glycyl-tRNA(Gly) (R03654, EC 6.1.1.14). Catalysed by glycyl-tRNA synthetase: BBI15_03145.
L-Histidine => L-Histidyl-tRNA(His). ATP + L-Histidine + tRNA(His) <=> AMP + Diphosphate + L-Histidyl-tRNA(His) (R03655, EC 6.1.1.21). Catalysed by histidyl-tRNA synthetase: BBI15_02865.
L-Isoleucine => L-Isoleucyl-tRNA(Ile). ATP + L-Isoleucine + tRNA(Ile) <=> AMP + Diphosphate + L-Isoleucyl-tRNA(Ile) (R03656, EC 6.1.1.5). Catalysed by isoleucyl-tRNA synthetase: BBI15_05575.
L-Leucine => L-Leucyl-tRNA. ATP + L-Leucine + tRNA(Leu) <=> AMP + Diphosphate + L-Leucyl-tRNA (R03657, EC 6.1.1.4). Catalysed by leucyl-tRNA synthetase: BBI15_01945.
L-Lysine => L-Lysyl-tRNA. ATP + L-Lysine + tRNA(Lys) <=> AMP + Diphosphate + L-Lysyl-tRNA (R03658, EC 6.1.1.6). Catalysed by lysyl-tRNA synthetase, class II: BBI15_12040.
L-Methionine => L-Methionyl-tRNA. ATP + L-Methionine + tRNA(Met) <=> AMP + Diphosphate + L-Methionyl-tRNA (R03659, EC 6.1.1.10). Catalysed by methionyl-tRNA synthetase: BBI15_11865.
L-Methionyl-tRNA + 10-Formyltetrahydrofolate <=> Tetrahydrofolate + N-Formylmethionyl-tRNA (R03940, EC 2.1.2.9). Catalysed by methionyl-tRNA formyltransferase: BBI15_05455.
L-Phenylalanine => L-Phenylalanyl-tRNA(Phe). ATP + L-Phenylalanine + tRNA(Phe) <=> AMP + Diphosphate + L-Phenylalanyl-tRNA(Phe) (R03660, EC 6.1.1.20). Catalysed by phenylalanyl-tRNA synthetase alpha chain: BBI15_02430; phenylalanyl-tRNA synthetase beta chain: BBI15_02435.
L-Proline => L-Prolyl-tRNA(Pro). ATP + L-Proline + tRNA(Pro) <=> AMP + Diphosphate + L-Prolyl-tRNA(Pro) (R03661, EC 6.1.1.15). Catalysed by prolyl-tRNA synthetase: BBI15_05215.
L-Serine => L-Seryl-tRNA(Ser). ATP + L-Serine + tRNA(Ser) <=> AMP + Diphosphate + L-Seryl-tRNA(Ser) (R03662, EC 6.1.1.11). Catalysed by seryl-tRNA synthetase: BBI15_11740.
L-Threonine => L-Threonyl-tRNA(Thr). ATP + L-Threonine + tRNA(Thr) <=> AMP + Diphosphate + L-Threonyl-tRNA(Thr) (R03663, EC 6.1.1.3). Catalysed by threonyl-tRNA synthetase: BBI15_02365.
L-Tryptophan => L-Tryptophanyl-tRNA(Trp). ATP + L-Tryptophan + tRNA(Trp) <=> AMP + Diphosphate + L-Tryptophanyl-tRNA(Trp) (R03664, EC 6.1.1.2). Catalysed by tryptophanyl-tRNA synthetase: BBI15_06260.
L-Valine => L-Valyl-tRNA(Val). ATP + L-Valine + tRNA(Val) <=> AMP + Diphosphate + L-Valyl-tRNA(Val) (R03665, EC 6.1.1.9). Catalysed by valyl-tRNA synthetase: BBI15_02625.
L-Aspartate => L-Aspartyl-tRNA(Asp). tRNA(Asp) + L-Aspartate + ATP <=> L-Aspartyl-tRNA(Asp) + Diphosphate + AMP (R05577, EC 6.1.1.12). Catalysed by aspartyl-tRNA synthetase: BBI15_02870.
L-Glutamate => L-Glutamyl-tRNA(Glu). tRNA(Glu) + L-Glutamate + ATP <=> L-Glutamyl-tRNA(Glu) + Diphosphate + AMP (R05578, EC 6.1.1.24). Catalysed by nondiscriminating glutamyl-tRNA synthetase: BBI15_12175.
L-Serine => L-Seryl-tRNA(Sec). ATP + L-Serine + tRNA(Sec) <=> AMP + Diphosphate + L-Seryl-tRNA(Sec) (R08218, EC 6.1.1.11). Catalysed by seryl-tRNA synthetase: BBI15_11740.

## Other genes on the map
BBI15_00705: tRNA-Ala [K14218]
BBI15_01770: tRNA-Ala [K14218]
BBI15_12100: tRNA-Ala [K14218]
BBI15_12115: tRNA-Ala [K14218]
BBI15_12545: tRNA-Ala [K14218]
BBI15_01275: tRNA-Arg [K14219]
BBI15_01760: tRNA-Arg [K14219]
BBI15_02550: tRNA-Arg [K14219]
BBI15_12090: tRNA-Arg [K14219]
BBI15_14615: tRNA-Arg [K14219]
BBI15_00720: tRNA-Asn [K14220]
BBI15_01810: tRNA-Asn [K14220]
BBI15_14585: tRNA-Asn [K14220]
BBI15_00745: tRNA-Asp [K14221]
BBI15_01790: tRNA-Asp [K14221]
BBI15_14600: tRNA-Asp [K14221]
BBI15_14640: tRNA-Asp [K14221]
BBI15_00790: tRNA-Cys [K14222]
BBI15_00780: tRNA-Gln [K14223]
BBI15_12535: tRNA-Gln [K14223]
BBI15_14605: tRNA-Gln [K14223]
BBI15_00730: tRNA-Glu [K14224]
BBI15_01820: tRNA-Glu [K14224]
BBI15_12520: tRNA-Glu [K14224]
BBI15_14590: tRNA-Glu [K14224]
BBI15_00785: tRNA-Gly [K14225]
BBI15_01750: tRNA-Gly [K14225]
BBI15_01800: tRNA-Gly [K14225]
BBI15_12080: tRNA-Gly [K14225]
BBI15_14620: tRNA-Gly [K14225]
BBI15_00770: tRNA-His [K14226]
BBI15_00775: tRNA-His [K14226]
BBI15_00700: tRNA-Ile [K14227]
BBI15_01805: tRNA-Ile [K14227]
BBI15_12110: tRNA-Ile [K14227]
BBI15_00795: tRNA-Leu [K14228]
BBI15_00800: tRNA-Leu [K14228]
BBI15_01745: tRNA-Leu [K14228]
BBI15_01755: tRNA-Leu [K14228]
BBI15_12075: tRNA-Leu [K14228]
BBI15_12085: tRNA-Leu [K14228]
BBI15_14610: tRNA-Leu [K14228]
BBI15_01740: tRNA-Lys [K14229]
BBI15_12070: tRNA-Lys [K14229]
BBI15_12540: tRNA-Lys [K14229]
BBI15_00740: tRNA-Met [K14230]
BBI15_01775: tRNA-Met [K14230]
BBI15_01780: tRNA-Met [K14230]
BBI15_01785: tRNA-Met [K14230]
BBI15_11985: tRNA-Met [K14230]
BBI15_14595: tRNA-Met [K14230]
BBI15_00750: tRNA-Phe [K14231]
BBI15_01795: tRNA-Phe [K14231]
BBI15_01765: tRNA-Pro [K14232]
BBI15_12095: tRNA-Pro [K14232]
BBI15_00725: tRNA-Ser [K14233]
BBI15_01815: tRNA-Ser [K14233]
BBI15_11765: tRNA-Ser [K14233]
BBI15_00755: tRNA-Thr [K14234]
BBI15_01735: tRNA-Thr [K14234]
BBI15_12065: tRNA-Thr [K14234]
BBI15_12515: tRNA-Thr [K14234]
BBI15_00765: tRNA-Trp [K14235]
BBI15_00760: tRNA-Tyr [K14236]
BBI15_12530: tRNA-Tyr [K14236]
BBI15_00735: tRNA-Val [K14237]
BBI15_01730: tRNA-Val [K14237]
BBI15_06120: tRNA-Val [K14237]
BBI15_12060: tRNA-Val [K14237]
BBI15_12525: tRNA-Val [K14237]
